GDP-alpha-D-mannose biosynthesis in Bifidobacterium callitrichidarum

Class: Nucleotide-sugar biosynthesis. Proteins placed by automatic annotation (unreviewed entries).

Other members. Genes: DF196_07160 (A0A2U2N876)
